Tetrahydrofolate biosynthesis in Streptococcus cuniculi

Class: Cofactor biosynthesis. Proteins placed by automatic annotation (unreviewed entries).

Sub-pathway: 5,6,7,8-tetrahydrofolate from 7,8-dihydrofolate
Step 1 of 1: dihydrofolate reductase (EC 1.5.1.3). Genes: BU202_04875 (A0A1Q8E7P1)
  (6S)-5,6,7,8-tetrahydrofolate + NADP(+) = 7,8-dihydrofolate + NADPH + H(+) [RHEA:15009]
